MapMan bin: Protein biosynthesis > ribosome biogenesis > small ribosomal subunit (SSU) > SSU proteome > component RPS20
Species: Coffea canephora
Database: MapMan bin assignment (PLAZA 5.0)
Identifier: 17.1.3.1.22
Parent bin: Protein biosynthesis > ribosome biogenesis > small ribosomal subunit (SSU) > SSU proteome

Genes assigned to this bin (2):
- Cc02_g04000
- Cc02_g04020
